# Redox homeostasis > enzymatic reactive oxygen scavenging > superoxide dismutase activities > manganese superoxide dismutase (MSD)

Organism: Cucumis sativus
Source: MapMan bin assignment (MapMan store resource 536)

Genes assigned to this bin (1):
- csav3_1g004740

Identifier: 10.2.1.2
Parent bin: Redox homeostasis > enzymatic reactive oxygen scavenging > superoxide dismutase activities
